Organism: Lolium perenne
Source: MapMan bin assignment (PLAZA 5.0)

Genes assigned to this bin (1):
- V3.Lp_chr3_0G26242

MapMan bin: Vesicle trafficking > post-Golgi trafficking > clathrin coated vesicle (CCV) machinery > AP-3 cargo adaptor complex > large subunit beta (AP3B)
Identifier: 22.3.1.4.2
Parent bin: Vesicle trafficking > post-Golgi trafficking > clathrin coated vesicle (CCV) machinery > AP-3 cargo adaptor complex
